# Cytoskeleton organisation > plastid movement > accessory motility factor (KAC)

Organism: Trifolium pratense
Source: MapMan bin assignment (PLAZA 5.0)

Genes assigned to this bin (1):
- TPR.G14602

Identifier: 20.5.2
Parent bin: Cytoskeleton organisation > plastid movement
